Protein biosynthesis > ribosome biogenesis > rRNA biosynthesis > post-transcriptional rRNA modification > methylation > rRNA guanosine methyltransferase (RID2/Bud23/WBSCR22)
Panicum hallii, MapMan bin assignment (PLAZA 5.0)

Identifier: 17.1.1.2.1.4
Parent bin: Protein biosynthesis > ribosome biogenesis > rRNA biosynthesis > post-transcriptional rRNA modification > methylation

Genes assigned to this bin (1):
- Pahal.1G436100
